49283.16 (emmamglass/ProbioticsAndWomensHealth): Lysine biosynthesis
Organism: Paenibacillus thiaminolyticus
14 reactions and 33 genes.
The model file names no subsystems; reactions are grouped by the subsystem or pathway that their identifiers have in BiGG, VMH, KEGG or MetaCyc, so a group may be only a fragment of its pathway.
Identifiers like pprt:ET464_06745 are KEGG genes, often of other species, which seem to stand in for this genome's matching genes.

1. (S)-2,3,4,5-tetrahydropyridine-2,6-dicarboxylate:NAD(P)+ oxidoreductase, EC 1.3.1.26
   tetrahydrodipicolinate + NAD <-> Dihydrodipicolinate + NADH + H+  (cytosol)
   Genes: pprt:ET464_06745

2. (S)-2,3,4,5-tetrahydropyridine-2,6-dicarboxylate:NAD(P)+ oxidoreductase, EC 1.3.1.26
   NADP + tetrahydrodipicolinate <-> NADPH + H+ + Dihydrodipicolinate  (cytosol)
   Genes: pprt:ET464_06745

3. N-Succinyl-LL-2,6-diaminoheptanedioate amidohydrolase, EC 3.5.1.18
   N-Succinyl-L-2,6-diaminopimelate + H2O <-> LL-2,6-Diaminopimelate + Succinate  (cytosol)
   Genes: rub:GBA63_11545 or lacy:A4V08_35160 or ppy:PPE_03359 or pbk:Back11_51680

4. N6-Acetyl-LL-2,6-diaminoheptanedioate amidohydrolase, EC 3.5.1.47
   N-acetyl-LL-2,6-diaminopimelate + H2O <-> LL-2,6-Diaminopimelate + Acetate  (cytosol)

5. LL-2,6-Diaminoheptanedioate 2-epimerase, EC 5.1.1.7
   LL-2,6-Diaminopimelate <-> meso-2,6-Diaminopimelate  (cytosol)

6. DAP-decarboxylase, EC 4.1.1.20
   meso-2,6-Diaminopimelate + H+ -> L-Lysine + CO2  (cytosol)
   Genes: pxl:BS614_22840

7. N6-(L-1,3-Dicarboxypropyl)-L-Lysine:Nad+ Oxidoreductase (L-Lysine-Forming), EC 1.5.1.7
   Saccharopine + H2O + NAD <-> NADH + 2-Oxoglutarate + L-Lysine + H+  (cytosol)
   Genes: ppoy:RE92_05005

8. 2-Aminoadipic Aminotransferase, EC 2.6.1.39
   2-Oxoglutarate + L-2-Aminoadipate <-> L-Glutamate + 2-Oxoadipate  (cytosol)
   Genes: aoe:Clos_1183 or hhl:Halha_1641 or cdrk:B9W14_12950 or aar:Acear_1500 or sti:Sthe_2225 or palb:EJC50_11305 or csb:CLSA_c11430 or scd:Spica_0930 or ctm:Cabther_A1999

9. N-Succinyl-L-2,6-Diaminoheptanedioate:2-Oxoglutarate Amino-Transferase, EC 2.6.1.17
   2-Oxoglutarate + N-Succinyl-L-2,6-diaminopimelate <-> N-Succinyl-L-2-amino-6-oxopimelate + L-Glutamate  (cytosol)
   Genes: pjd:Pjdr2_5740

10. Acetyl-L,L-diaminopimelate aminotransferase, EC 2.6.1.-
   N-acetyl-LL-2,6-diaminopimelate + 2-Oxoglutarate <-> L-2-Acetamido-6-oxopimelate + L-Glutamate  (cytosol)
   Genes: stea:C0679_14595

11. Acetyl-CoA:L-2,3,4,5-tetrahydrodipicolinate N2-acetyltransferase, EC 2.3.1.89
   H2O + Acetyl-CoA + tetrahydrodipicolinate <-> L-2-Acetamido-6-oxopimelate + CoA  (cytosol)
   Genes: fre:Franean1_5884

12. meso-2,6-diaminoheptanedioate:NADP+ oxidoreductase (deaminating), EC 1.4.1.16
   H2O + NADP + meso-2,6-Diaminopimelate <-> L-2-Amino-6-oxopimelate + NADPH + NH3 + H+  (cytosol)
   Genes: pih:UB51_02800

13. Udp-N-Acetylmuramoyl-L-Alanyl-D-Glutamate:(L)-Meso-2,6-Diaminoheptanedioate Gamma-Ligase (Adp-Forming), EC 6.3.2.13
   UDP-N-acetylmuramoyl-L-alanyl-D-glutamate + ATP + meso-2,6-Diaminopimelate -> UDP-N-acetylmuramoyl-L-alanyl-D-gamma-glutamyl-meso-2-6-diaminopimelate + ADP + Phosphate + H+  (cytosol)
   Genes: pbk:Back11_62080 or pow:IJ21_19480

14. UDP-N-acetylmuramoyl-L-alanyl-D-glutamyl-meso-2,6-diaminopimeloyl-D-alanyl-D-alanine synthetase, EC 6.3.2.10, 6.3.2.15
   Ala-Ala + UDP-N-acetylmuramoyl-L-alanyl-D-gamma-glutamyl-meso-2-6-diaminopimelate + ATP <-> UDP-N-acetylmuramoyl-L-alanyl-D-glutamyl-6-carboxy-L-lysyl-D-alanyl- D-alanine + ADP + Phosphate + H+  (cytosol)
   Genes: psyo:PB01_01875 or lgy:T479_09385 or lyz:DCE79_09165 or spos:DV702_09960 or slac:SKTS_14590 or hmo:HM1_1592 or halk:CUU95_12670 or pxl:BS614_24480 or lpak:GDS87_09450 or lys:LBYS11_08350 or dsf:UWK_01734

Genes: pprt:ET464_06745, psyo:PB01_01875, lgy:T479_09385, lyz:DCE79_09165, spos:DV702_09960, slac:SKTS_14590, hmo:HM1_1592, halk:CUU95_12670, pxl:BS614_24480, lpak:GDS87_09450, lys:LBYS11_08350, dsf:UWK_01734, rub:GBA63_11545, lacy:A4V08_35160, ppy:PPE_03359, pbk:Back11_51680, pxl:BS614_22840, pih:UB51_02800, pbk:Back11_62080, pow:IJ21_19480, aoe:Clos_1183, hhl:Halha_1641, cdrk:B9W14_12950, aar:Acear_1500, sti:Sthe_2225, palb:EJC50_11305, csb:CLSA_c11430, scd:Spica_0930, ctm:Cabther_A1999, ppoy:RE92_05005, pjd:Pjdr2_5740, stea:C0679_14595, fre:Franean1_5884